Bacterial chemotaxis - Thermodesulfobium acidiphilum
KEGG pathway taci02030
Organism: Thermodesulfobium acidiphilum (Prokaryotes > Bacteria > Thermodesulfobiota > Thermodesulfobium)
Projected from a reference pathway through KEGG orthologs, so not all of it need apply to this organism.
Only part of this genome's gene assignments is listed here.
Class: Cellular Processes > Cell motility

[Interactions and regulation (reference wiring, genes placed by orthology)]
  TDSAC_0027 [cheA] activates TDSAC_0014 [cheY] and TDSAC_0017 [cheB] by phosphorylation.
  TDSAC_0017 [cheB] activates and inhibits TDSAC_0045 [mcp] by demethylation.
  TDSAC_0045 [mcp] activates the complex of TDSAC_0026 [cheW] + TDSAC_0027 [cheA].
  TDSAC_0014 [cheY] acts indirectly on the complex of TDSAC_1763 [fliN] + TDSAC_1764 [fliM] + TDSAC_1653 [fliG].
  TDSAC_0014 [cheY] dissociates from TDSAC_0019 [cheC].
  TDSAC_0019 [cheC] binds TDSAC_0020 [cheD].
  TDSAC_0020 [cheD] activates TDSAC_0045 [mcp].
  The complex of TDSAC_1763 [fliN] + TDSAC_1764 [fliM] + TDSAC_1653 [fliG] acts indirectly on the complex of TDSAC_1765 [motA] + TDSAC_0012 [motB].
  TDSAC_0018 [cheR] activates and inhibits TDSAC_0045 [mcp] by methylation.
  TDSAC_1763 [fliN] inhibits TDSAC_0014 [cheY] by dephosphorylation.

[Genes]
  TDSAC_0018: chemotaxis protein methyltransferase CheR [K00575; EC 2.1.1.80]
  TDSAC_1653: flagellar motor switch protein FliG [K02410]
  TDSAC_1764: flagellar motor switch protein FliM [K02416]
  TDSAC_1763: flagellar motor switch protein FliN [K02417]
  TDSAC_1765: chemotaxis protein MotA [K02556]
  TDSAC_0012: chemotaxis protein MotB [K02557]
  TDSAC_0045: methyl-accepting chemotaxis protein [K03406]
  TDSAC_0027: two-component system, chemotaxis family, sensor kinase CheA [K03407; EC 2.7.13.3]
  TDSAC_0026: purine-binding chemotaxis protein CheW [K03408]
  TDSAC_0019: chemotaxis protein CheC [K03410]
  TDSAC_0020: chemotaxis protein CheD [K03411; EC 3.5.1.44]
  TDSAC_0017: two-component system, chemotaxis family, response regulator CheB [K03412; EC 3.1.1.61, 3.5.1.44]
  TDSAC_0014: two-component system, chemotaxis family, chemotaxis protein CheY [K03413]
